Oxidative phosphorylation in Anaerobacillus arseniciselenatis

Class: Energy metabolism. Proteins placed by automatic annotation (unreviewed entries).

Member: cytochrome-c oxidase (EC 7.1.1.9). Genes: BKP35_14875 (A0A1S2LB88)
  4 Fe(II)-[cytochrome c] + O2 + 8 H(+)(in) = 4 Fe(III)-[cytochrome c] + 2 H2O + 4 H(+)(out) [RHEA:11436]
